One subsystem of Aeromonas_bestiarum_S11_bc11__testmultiplegenomes_RAST_fbamodel_SEED_model (TheMEMOLab/SalmonMicrobialGenomeAtlas_SMGA), a genome-scale metabolic model of Aeromonas bestiarum: 68 reactions and 41 genes.
The model file names no subsystems; reactions are grouped by the subsystem or pathway that their identifiers have in BiGG, VMH, KEGG or MetaCyc, so a group may be only a fragment of its pathway.

reaction | equation | compartment | EC | gene rule | PMID
ATP:CMP phosphotransferase | ATP + CMP + H+ ⇌ ADP + CDP | cytosol_0 | 2.7.4.14, 2.7.4.25 | Aeromonas_bestiarum_S11_bc11__testmultiplegenomes.RAST.CDS.2177 | -
2'-Deoxycytidine diphosphate:oxidized-thioredoxin 2'-oxidoreductase | CDP + trdrd → H2O + dCDP + trdox | cytosol_0 | 1.17.4.1 | Aeromonas_bestiarum_S11_bc11__testmultiplegenomes.RAST.CDS.2440 or (Aeromonas_bestiarum_S11_bc11__testmultiplegenomes.RAST.CDS.2441 or Aeromonas_bestiarum_S11_bc11__testmultiplegenomes.RAST.CDS.2442) | -
ATP dCDP phosphotransferase | ATP + dCDP ⇌ ADP + dCTP | cytosol_0 | 2.7.4.6 | Aeromonas_bestiarum_S11_bc11__testmultiplegenomes.RAST.CDS.2121 | -
dCTP:cytidine 5'-phosphotransferase | dCTP + Cytidine ⇌ CMP + H+ + dCDP | cytosol_0 | 2.7.1.48 | Aeromonas_bestiarum_S11_bc11__testmultiplegenomes.RAST.CDS.2554 | -
ATP dCMP phosphotransferase | ATP + H+ + dCMP ⇌ ADP + dCDP | cytosol_0 | 2.7.4.14, 2.7.4.25 | Aeromonas_bestiarum_S11_bc11__testmultiplegenomes.RAST.CDS.2177 | -
dCTP:uridine 5'-phosphotransferase | Uridine + dCTP ⇌ H+ + UMP + dCDP | cytosol_0 | 2.7.1.48 | Aeromonas_bestiarum_S11_bc11__testmultiplegenomes.RAST.CDS.2554 | -
dATP:uridine 5'-phosphotransferase | dATP + Uridine ⇌ H+ + UMP + dADP | cytosol_0 | 2.7.1.48 | Aeromonas_bestiarum_S11_bc11__testmultiplegenomes.RAST.CDS.2554 | -
Uridine 5'-monophosphate phosphohydrolase | H2O + UMP → Phosphate + Uridine | cytosol_0 | 3.1.3.5 | (Aeromonas_bestiarum_S11_bc11__testmultiplegenomes.RAST.CDS.345 or Aeromonas_bestiarum_S11_bc11__testmultiplegenomes.RAST.CDS.1192 or Aeromonas_bestiarum_S11_bc11__testmultiplegenomes.RAST.CDS.1895) or (Aeromonas_bestiarum_S11_bc11__testmultiplegenomes.RAST.CDS.2806 or Aeromonas_bestiarum_S11_bc11__testmultiplegenomes.RAST.CDS.1543 or Aeromonas_bestiarum_S11_bc11__testmultiplegenomes.RAST.CDS.3863) or Aeromonas_bestiarum_S11_bc11__testmultiplegenomes.RAST.CDS.1192 | -
dTTP:uridine 5'-phosphotransferase | Uridine + TTP → H+ + UMP + dTDP | cytosol_0 | 2.7.1.48 | Aeromonas_bestiarum_S11_bc11__testmultiplegenomes.RAST.CDS.2554 | -
dGTP:uridine 5'-phosphotransferase | dGTP + Uridine ⇌ H+ + UMP + dGDP | cytosol_0 | 2.7.1.48 | Aeromonas_bestiarum_S11_bc11__testmultiplegenomes.RAST.CDS.2554 | -
ATP UMP phosphotransferase | ATP + H+ + UMP ⇌ ADP + UDP | cytosol_0 | 2.7.4.14, 2.7.4.22, 2.7.4.4 | Aeromonas_bestiarum_S11_bc11__testmultiplegenomes.RAST.CDS.3687 | -
dUTP:uridine 5'-phosphotransferase | Uridine + dUTP ⇌ H+ + UMP + dUDP | cytosol_0 | 2.7.1.48 | Aeromonas_bestiarum_S11_bc11__testmultiplegenomes.RAST.CDS.2554 | -
ITP:uridine 5'-phosphotransferase | ITP + Uridine ⇌ H+ + IDP + UMP | cytosol_0 | 2.7.1.48 | Aeromonas_bestiarum_S11_bc11__testmultiplegenomes.RAST.CDS.2554 | -
ITP:cytidine 5'-phosphotransferase | ITP + Cytidine ⇌ CMP + H+ + IDP | cytosol_0 | 2.7.1.48 | Aeromonas_bestiarum_S11_bc11__testmultiplegenomes.RAST.CDS.2554 | -
dUTP:cytidine 5'-phosphotransferase | dUTP + Cytidine ⇌ CMP + H+ + dUDP | cytosol_0 | 2.7.1.48 | Aeromonas_bestiarum_S11_bc11__testmultiplegenomes.RAST.CDS.2554 | -
ATP dUDP phosphotransferase | ATP + dUDP ⇌ ADP + dUTP | cytosol_0 | 2.7.4.6 | Aeromonas_bestiarum_S11_bc11__testmultiplegenomes.RAST.CDS.2121 | -
dUTP nucleotidohydrolase | H2O + dUTP → PPi + 2 H+ + dUMP | cytosol_0 | 3.6.1.19, 3.6.1.23 | Aeromonas_bestiarum_S11_bc11__testmultiplegenomes.RAST.CDS.286 | -
ATP dUMP phosphotransferase | ATP + H+ + dUMP ⇌ ADP + dUDP | cytosol_0 | 2.7.4.4, 2.7.4.9 | Aeromonas_bestiarum_S11_bc11__testmultiplegenomes.RAST.CDS.2532 | -
2 Deoxyuridine 5 monophosphate phosphohydrolase | H2O + dUMP → Phosphate + Deoxyuridine | cytosol_0 | 3.1.3.5 | Aeromonas_bestiarum_S11_bc11__testmultiplegenomes.RAST.CDS.1192 or Aeromonas_bestiarum_S11_bc11__testmultiplegenomes.RAST.CDS.1192 or (Aeromonas_bestiarum_S11_bc11__testmultiplegenomes.RAST.CDS.3863 or Aeromonas_bestiarum_S11_bc11__testmultiplegenomes.RAST.CDS.2806 or Aeromonas_bestiarum_S11_bc11__testmultiplegenomes.RAST.CDS.1543) or (Aeromonas_bestiarum_S11_bc11__testmultiplegenomes.RAST.CDS.1192 or Aeromonas_bestiarum_S11_bc11__testmultiplegenomes.RAST.CDS.1895 or Aeromonas_bestiarum_S11_bc11__testmultiplegenomes.RAST.CDS.345) | -
ATP:deoxyuridine 5'-phosphotransferase | ATP + Deoxyuridine → ADP + H+ + dUMP | cytosol_0 | 2.7.1.21 | Aeromonas_bestiarum_S11_bc11__testmultiplegenomes.RAST.CDS.2191 | -
5,10-Methylenetetrahydrofolate:dUMP C-methyltransferase | 5-10-Methylenetetrahydrofolate + dUMP → dTMP + Dihydrofolate | cytosol_0 | 2.1.1.45 | Aeromonas_bestiarum_S11_bc11__testmultiplegenomes.RAST.CDS.1037 | -
Thymidylate 5'-phosphohydrolase | H2O + dTMP → Phosphate + Thymidine | cytosol_0 | 3.1.3.35, 3.1.3.5 | (Aeromonas_bestiarum_S11_bc11__testmultiplegenomes.RAST.CDS.345 or Aeromonas_bestiarum_S11_bc11__testmultiplegenomes.RAST.CDS.1895 or Aeromonas_bestiarum_S11_bc11__testmultiplegenomes.RAST.CDS.1192) or (Aeromonas_bestiarum_S11_bc11__testmultiplegenomes.RAST.CDS.3863 or Aeromonas_bestiarum_S11_bc11__testmultiplegenomes.RAST.CDS.2806 or Aeromonas_bestiarum_S11_bc11__testmultiplegenomes.RAST.CDS.1543) or Aeromonas_bestiarum_S11_bc11__testmultiplegenomes.RAST.CDS.1192 | -
thymidine phosphate deoxy alpha D ribosyltransferase | Phosphate + Thymidine ⇌ Thymine + deoxyribose-1-phosphate | cytosol_0 | 2.4.2.2, 2.4.2.4 | Aeromonas_bestiarum_S11_bc11__testmultiplegenomes.RAST.CDS.4212 | -
deoxyuridine:orthophosphate 2-deoxy-D-ribosyltransferase | Phosphate + Deoxyuridine ⇌ Uracil + deoxyribose-1-phosphate | cytosol_0 | 2.4.2.1, 2.4.2.23, 2.4.2.3 | Aeromonas_bestiarum_S11_bc11__testmultiplegenomes.RAST.CDS.1701 or Aeromonas_bestiarum_S11_bc11__testmultiplegenomes.RAST.CDS.4210 | -
uracil hydro lyase adding D ribose 5 phosphatepseudouridine 5 phosphate forming | Uracil + ribose-5-phosphate → H2O + Pseudouridine 5'-phosphate | cytosol_0 | 3.2.-.-, 4.2.1.70 | Aeromonas_bestiarum_S11_bc11__testmultiplegenomes.RAST.CDS.3958 | -
UMP diphosphate phospho alpha D ribosyltransferase | Uracil + PRPP → PPi + H+ + UMP | cytosol_0 | 2.4.2.9 | Aeromonas_bestiarum_S11_bc11__testmultiplegenomes.RAST.CDS.1905 | -
Uridine ribohydrolase | H2O + Uridine ⇌ Uracil + D-Ribose | cytosol_0 | 3.2.2.3, 3.2.2.8 | Aeromonas_bestiarum_S11_bc11__testmultiplegenomes.RAST.CDS.3372 | -
Uridine phosphate alpha D ribosyltransferase | Phosphate + Uridine ⇌ Uracil + Ribose 1-phosphate | cytosol_0 | 2.4.2.2, 2.4.2.3 | Aeromonas_bestiarum_S11_bc11__testmultiplegenomes.RAST.CDS.3374 | -
Cytidine ribohydrolase | H2O + Cytidine ⇌ D-Ribose + Cytosine | cytosol_0 | 3.2.2.3, 3.2.2.8 | Aeromonas_bestiarum_S11_bc11__testmultiplegenomes.RAST.CDS.3372 | -
Cytosine aminohydrolase | H2O + H+ + Cytosine → NH3 + Uracil | cytosol_0 | 3.5.4.1 | Aeromonas_bestiarum_S11_bc11__testmultiplegenomes.RAST.CDS.362 | -
Cytidine 5 monophosphate phosphoribohydrolase | H2O + CMP ⇌ ribose-5-phosphate + Cytosine | cytosol_0 | 3.2.2.10 | Aeromonas_bestiarum_S11_bc11__testmultiplegenomes.RAST.CDS.3713 | -
ATP:thymidine 5'-phosphotransferase | ATP + Thymidine → ADP + H+ + dTMP | cytosol_0 | 2.7.1.21 | Aeromonas_bestiarum_S11_bc11__testmultiplegenomes.RAST.CDS.2191 | -
ATP:dTMP phosphotransferase | ATP + H+ + dTMP ⇌ ADP + dTDP | cytosol_0 | 2.7.4.12, 2.7.4.13, 2.7.4.9 | Aeromonas_bestiarum_S11_bc11__testmultiplegenomes.RAST.CDS.2532 | -
ATP dTDP phosphotransferase | ATP + dTDP ⇌ ADP + TTP | cytosol_0 | 2.7.4.6 | Aeromonas_bestiarum_S11_bc11__testmultiplegenomes.RAST.CDS.2121 | -
dTTP:cytidine 5'-phosphotransferase | TTP + Cytidine → CMP + H+ + dTDP | cytosol_0 | 2.7.1.48 | Aeromonas_bestiarum_S11_bc11__testmultiplegenomes.RAST.CDS.2554 | -
dGTP:cytidine 5'-phosphotransferase | dGTP + Cytidine ⇌ CMP + H+ + dGDP | cytosol_0 | 2.7.1.48 | Aeromonas_bestiarum_S11_bc11__testmultiplegenomes.RAST.CDS.2554 | -
UTP:uridine 5'-phosphotransferase | UTP + Uridine → UDP + H+ + UMP | cytosol_0 | 2.7.1.48 | Aeromonas_bestiarum_S11_bc11__testmultiplegenomes.RAST.CDS.2554 | -
GTP:uridine 5'-phosphotransferase | GTP + Uridine → GDP + H+ + UMP | cytosol_0 | 2.7.1.48 | Aeromonas_bestiarum_S11_bc11__testmultiplegenomes.RAST.CDS.2554 | -
ATP:uridine 5'-phosphotransferase | ATP + Uridine → ADP + H+ + UMP | cytosol_0 | 2.7.1.48 | Aeromonas_bestiarum_S11_bc11__testmultiplegenomes.RAST.CDS.2554 | -
dATP:cytidine 5'-phosphotransferase | dATP + Cytidine ⇌ CMP + H+ + dADP | cytosol_0 | 2.7.1.48 | Aeromonas_bestiarum_S11_bc11__testmultiplegenomes.RAST.CDS.2554 | -
dCTP aminohydrolase | H2O + H+ + dCTP → NH3 + dUTP | cytosol_0 | 3.5.4.13 | Aeromonas_bestiarum_S11_bc11__testmultiplegenomes.RAST.CDS.2553 | -
ATP CDP phosphotransferase | ATP + CDP ⇌ ADP + CTP | cytosol_0 | 2.7.4.6 | Aeromonas_bestiarum_S11_bc11__testmultiplegenomes.RAST.CDS.2121 | -
2 Deoxyuridine 5 triphosphate oxydized thioredoxin 2 oxidoreductase | CTP + trdrd → H2O + dCTP + trdox | cytosol_0 | 1.17.4.2 | Aeromonas_bestiarum_S11_bc11__testmultiplegenomes.RAST.CDS.3630 | -
CTP aminohydrolase | H2O + CTP + H+ → NH3 + UTP | cytosol_0 | 3.5.4.13 | Aeromonas_bestiarum_S11_bc11__testmultiplegenomes.RAST.CDS.2553 | -
Uridine triphosphate pyrophosphohydrolase | H2O + UTP → PPi + 2 H+ + UMP | cytosol_0 | 3.6.1.19, 3.6.1.8 | Aeromonas_bestiarum_S11_bc11__testmultiplegenomes.RAST.CDS.1185 | -
UTP L glutamine amido ligase ADP forming | H2O + ATP + L-Glutamine + UTP → ADP + Phosphate + L-Glutamate + CTP + 2 H+ | cytosol_0 | 6.3.4.2 | Aeromonas_bestiarum_S11_bc11__testmultiplegenomes.RAST.CDS.1186 | -
CTP diphosphohydrolase diphosphate forming | H2O + CTP → PPi + CMP + 2 H+ | cytosol_0 | 3.6.1.-, 3.6.1.65, 3.6.1.8 | Aeromonas_bestiarum_S11_bc11__testmultiplegenomes.RAST.CDS.1185 | -
2 Deoxyuridine 5 triphosphate oxydized thioredoxin 2 oxidoreductase | UTP + trdrd → H2O + dUTP + trdox | cytosol_0 | 1.17.4.2 | Aeromonas_bestiarum_S11_bc11__testmultiplegenomes.RAST.CDS.3630 | -
UTP:ammonia ligase(ADP-forming) | ATP + NH3 + UTP → ADP + Phosphate + CTP + 2 H+ | cytosol_0 | 6.3.4.2 | Aeromonas_bestiarum_S11_bc11__testmultiplegenomes.RAST.CDS.1186 | -
UTP:cytidine 5'-phosphotransferase | UTP + Cytidine → UDP + CMP + H+ | cytosol_0 | 2.7.1.48 | Aeromonas_bestiarum_S11_bc11__testmultiplegenomes.RAST.CDS.2554 | -
ATP UDP phosphotransferase | ATP + UDP ⇌ ADP + UTP | cytosol_0 | 2.7.4.6 | Aeromonas_bestiarum_S11_bc11__testmultiplegenomes.RAST.CDS.2121 | -
ATP 2 deoxy 5 hydroxymethylcytidine 5 diphosphate phosphotransferase | ATP + 2'-Deoxy-5-hydroxymethylcytidine-5'-diphosphate → ADP + 2'-Deoxy-5-hydroxymethylcytidine-5'-triphosphate | cytosol_0 | 2.7.4.6 | Aeromonas_bestiarum_S11_bc11__testmultiplegenomes.RAST.CDS.2121 | -
2'-Deoxycytidine 5'-monophosphate phosphohydrolase | H2O + dCMP → Phosphate + Deoxycytidine | cytosol_0 | 3.1.3.-, 3.1.3.5 | Aeromonas_bestiarum_S11_bc11__testmultiplegenomes.RAST.CDS.1192 or (Aeromonas_bestiarum_S11_bc11__testmultiplegenomes.RAST.CDS.1543 or Aeromonas_bestiarum_S11_bc11__testmultiplegenomes.RAST.CDS.2806 or Aeromonas_bestiarum_S11_bc11__testmultiplegenomes.RAST.CDS.3863) or (Aeromonas_bestiarum_S11_bc11__testmultiplegenomes.RAST.CDS.1895 or Aeromonas_bestiarum_S11_bc11__testmultiplegenomes.RAST.CDS.1192 or Aeromonas_bestiarum_S11_bc11__testmultiplegenomes.RAST.CDS.345) | -
Deoxycytidine aminohydrolase | H2O + H+ + Deoxycytidine → NH3 + Deoxyuridine | cytosol_0 | 3.5.4.14, 3.5.4.5 | Aeromonas_bestiarum_S11_bc11__testmultiplegenomes.RAST.CDS.2843 | -
Orotidine 5 phosphate diphosphate phospho alpha D ribosyl transferase | PRPP + Orotate → PPi + H+ + Orotidylic acid | cytosol_0 | 2.4.2.10 | Aeromonas_bestiarum_S11_bc11__testmultiplegenomes.RAST.CDS.507 | -
orotidine 5 phosphate carboxy lyase UMP forming | H+ + Orotidylic acid → CO2 + UMP | cytosol_0 | 4.1.1.23 | Aeromonas_bestiarum_S11_bc11__testmultiplegenomes.RAST.CDS.2182 | -
(S)-Dihydroorotate amidohydrolase | H2O + S-Dihydroorotate ⇌ H+ + N-Carbamoyl-L-aspartate | cytosol_0 | 3.5.2.3 | Aeromonas_bestiarum_S11_bc11__testmultiplegenomes.RAST.CDS.2931 | -
ATP:pseudouridine 5'-phosphotransferase | ATP + Pseudouridine → ADP + H+ + Pseudouridine 5'-phosphate | cytosol_0 | 2.7.1.83 | Aeromonas_bestiarum_S11_bc11__testmultiplegenomes.RAST.CDS.3959 | -
Cytidine-5'-monophosphate phosphohydrolase | H2O + CMP → Phosphate + Cytidine | cytosol_0 | 3.1.3.5, 3.1.3.91 | (Aeromonas_bestiarum_S11_bc11__testmultiplegenomes.RAST.CDS.345 or Aeromonas_bestiarum_S11_bc11__testmultiplegenomes.RAST.CDS.1192 or Aeromonas_bestiarum_S11_bc11__testmultiplegenomes.RAST.CDS.1895) or (Aeromonas_bestiarum_S11_bc11__testmultiplegenomes.RAST.CDS.1543 or Aeromonas_bestiarum_S11_bc11__testmultiplegenomes.RAST.CDS.2806 or Aeromonas_bestiarum_S11_bc11__testmultiplegenomes.RAST.CDS.3863) or Aeromonas_bestiarum_S11_bc11__testmultiplegenomes.RAST.CDS.1192 | -
GTP:cytidine 5'-phosphotransferase | GTP + Cytidine → GDP + CMP + H+ | cytosol_0 | 2.7.1.-, 2.7.1.48 | Aeromonas_bestiarum_S11_bc11__testmultiplegenomes.RAST.CDS.2554 | -
ATP:cytidine 5'-phosphotransferase | ATP + Cytidine → ADP + CMP + H+ | cytosol_0 | 2.7.1.-, 2.7.1.213, 2.7.1.48 | Aeromonas_bestiarum_S11_bc11__testmultiplegenomes.RAST.CDS.2554 | -
Cytidine aminohydrolase | H2O + H+ + Cytidine → NH3 + Uridine | cytosol_0 | 3.5.4.5 | Aeromonas_bestiarum_S11_bc11__testmultiplegenomes.RAST.CDS.2843 | -
5-Methylcytosine aminohydrolase | H2O + H+ + 5-Methylcytosine → NH3 + Thymine | cytosol_0 | 3.5.4.1 | Aeromonas_bestiarum_S11_bc11__testmultiplegenomes.RAST.CDS.362 | -
hydrogen carbonate L glutamine amido ligase ADP forming carbamate phosphorylating | H2O + 2 ATP + L-Glutamine + H2CO3 → 2 ADP + Phosphate + L-Glutamate + 2 H+ + Carbamoylphosphate | cytosol_0 | 6.3.5.5 | Aeromonas_bestiarum_S11_bc11__testmultiplegenomes.RAST.CDS.2012 and Aeromonas_bestiarum_S11_bc11__testmultiplegenomes.RAST.CDS.2013 | -
Carbamoyl-phosphate:L-aspartate carbamoyltransferase | L-Aspartate + Carbamoylphosphate → Phosphate + H+ + N-Carbamoyl-L-aspartate | cytosol_0 | 2.1.3.2 | Aeromonas_bestiarum_S11_bc11__testmultiplegenomes.RAST.CDS.608 or Aeromonas_bestiarum_S11_bc11__testmultiplegenomes.RAST.CDS.607 | -
2 Deoxyuridine 5 diphosphate oxidized thioredoxin 2 oxidoreductase | UDP + trdrd → H2O + dUDP + trdox | cytosol_0 | 1.17.4.1 | Aeromonas_bestiarum_S11_bc11__testmultiplegenomes.RAST.CDS.2440 or (Aeromonas_bestiarum_S11_bc11__testmultiplegenomes.RAST.CDS.2442 or Aeromonas_bestiarum_S11_bc11__testmultiplegenomes.RAST.CDS.2441) | -
NADPH oxidized thioredoxin oxidoreductase | NADP + trdrd → NADPH + H+ + trdox | cytosol_0 | 1.6.4.5, 1.8.1.9 | Aeromonas_bestiarum_S11_bc11__testmultiplegenomes.RAST.CDS.2878 | -
3 hydroxypropionate NADP plus oxidoreductase | NADP + Hydracrylic acid ⇌ NADPH + H+ + 3-Oxopropanoate | cytosol_0 | 1.1.1.-, 1.1.1.298 | Aeromonas_bestiarum_S11_bc11__testmultiplegenomes.RAST.CDS.4413 | -

Genes: Aeromonas_bestiarum_S11_bc11__testmultiplegenomes.RAST.CDS.2177, Aeromonas_bestiarum_S11_bc11__testmultiplegenomes.RAST.CDS.2121, Aeromonas_bestiarum_S11_bc11__testmultiplegenomes.RAST.CDS.2554, Aeromonas_bestiarum_S11_bc11__testmultiplegenomes.RAST.CDS.1192, Aeromonas_bestiarum_S11_bc11__testmultiplegenomes.RAST.CDS.1543, Aeromonas_bestiarum_S11_bc11__testmultiplegenomes.RAST.CDS.2806, Aeromonas_bestiarum_S11_bc11__testmultiplegenomes.RAST.CDS.3863, Aeromonas_bestiarum_S11_bc11__testmultiplegenomes.RAST.CDS.1895, Aeromonas_bestiarum_S11_bc11__testmultiplegenomes.RAST.CDS.345, Aeromonas_bestiarum_S11_bc11__testmultiplegenomes.RAST.CDS.3630, Aeromonas_bestiarum_S11_bc11__testmultiplegenomes.RAST.CDS.2182, Aeromonas_bestiarum_S11_bc11__testmultiplegenomes.RAST.CDS.362, Aeromonas_bestiarum_S11_bc11__testmultiplegenomes.RAST.CDS.507, Aeromonas_bestiarum_S11_bc11__testmultiplegenomes.RAST.CDS.2931, Aeromonas_bestiarum_S11_bc11__testmultiplegenomes.RAST.CDS.1185, Aeromonas_bestiarum_S11_bc11__testmultiplegenomes.RAST.CDS.4212, Aeromonas_bestiarum_S11_bc11__testmultiplegenomes.RAST.CDS.3959, Aeromonas_bestiarum_S11_bc11__testmultiplegenomes.RAST.CDS.2191, Aeromonas_bestiarum_S11_bc11__testmultiplegenomes.RAST.CDS.3958, Aeromonas_bestiarum_S11_bc11__testmultiplegenomes.RAST.CDS.1905, Aeromonas_bestiarum_S11_bc11__testmultiplegenomes.RAST.CDS.3372, Aeromonas_bestiarum_S11_bc11__testmultiplegenomes.RAST.CDS.1186, Aeromonas_bestiarum_S11_bc11__testmultiplegenomes.RAST.CDS.608, Aeromonas_bestiarum_S11_bc11__testmultiplegenomes.RAST.CDS.607, Aeromonas_bestiarum_S11_bc11__testmultiplegenomes.RAST.CDS.2553, Aeromonas_bestiarum_S11_bc11__testmultiplegenomes.RAST.CDS.2012, Aeromonas_bestiarum_S11_bc11__testmultiplegenomes.RAST.CDS.2013, Aeromonas_bestiarum_S11_bc11__testmultiplegenomes.RAST.CDS.3374, Aeromonas_bestiarum_S11_bc11__testmultiplegenomes.RAST.CDS.2532, Aeromonas_bestiarum_S11_bc11__testmultiplegenomes.RAST.CDS.2843, Aeromonas_bestiarum_S11_bc11__testmultiplegenomes.RAST.CDS.3713, Aeromonas_bestiarum_S11_bc11__testmultiplegenomes.RAST.CDS.2440, Aeromonas_bestiarum_S11_bc11__testmultiplegenomes.RAST.CDS.2441, Aeromonas_bestiarum_S11_bc11__testmultiplegenomes.RAST.CDS.2442, Aeromonas_bestiarum_S11_bc11__testmultiplegenomes.RAST.CDS.3687, Aeromonas_bestiarum_S11_bc11__testmultiplegenomes.RAST.CDS.1701, Aeromonas_bestiarum_S11_bc11__testmultiplegenomes.RAST.CDS.4210, Aeromonas_bestiarum_S11_bc11__testmultiplegenomes.RAST.CDS.286, Aeromonas_bestiarum_S11_bc11__testmultiplegenomes.RAST.CDS.2878, Aeromonas_bestiarum_S11_bc11__testmultiplegenomes.RAST.CDS.1037, Aeromonas_bestiarum_S11_bc11__testmultiplegenomes.RAST.CDS.4413

Subsystem: Pyrimidine metabolism